Organism: Aquilegia oxysepala
Source: MapMan bin assignment (PLAZA 5.0)

Genes assigned to this bin (3):
- Aqoxy2G03278
- Aqoxy3G00311
- Aqoxy5G00521

MapMan bin: Protein modification > targeting peptide maturation > endomembrane system > SPC endoplasmic signal peptidase complex > component SPCs3
Identifier: 18.11.1.1.4
Parent bin: Protein modification > targeting peptide maturation > endomembrane system > SPC endoplasmic signal peptidase complex
